One subsystem of EMBL GEMs Phoenicibacter massiliensis Marseille P3241, a genome-scale metabolic model of Phoenicibacter massiliensis Marseille P3241: 23 reactions and 23 genes.
The model file names no subsystems; reactions are grouped by the subsystem or pathway that their identifiers have in BiGG, VMH, KEGG or MetaCyc, so a group may be only a fragment of its pathway.

- D-Erythrose 4-phosphate + H2O + Phosphoenolpyruvate => 2-Dehydro-3-deoxy-D-arabino-heptonate 7-phosphate + Phosphate in the cytosol. 3-deoxy-D-arabino-heptulosonate 7-phosphate synthetase (EC 2.5.1.54), encoded by WP_079536437.1.
- 2-Dehydro-3-deoxy-D-arabino-heptonate 7-phosphate => 3-Dehydroquinate + Phosphate in the cytosol. 3-dehydroquinate synthase (EC 4.2.3.4), encoded by WP_079535695.1.
- 3-Dehydroquinate => 3-Dehydroshikimate + H2O in the cytosol. 3-dehydroquinate dehydratase, irreversible (EC 4.2.1.10), encoded by WP_079536431.1.
- 3-Dehydroshikimate + H+ + Nicotinamide adenine dinucleotide phosphate - reduced <=> Nicotinamide adenine dinucleotide phosphate + Shikimate in the cytosol. Shikimate dehydrogenase (EC 1.1.1.282), encoded by WP_079535838.1.
- ATP + Shikimate => ADP + H+ + Shikimate 5-phosphate in the cytosol. Shikimate kinase (EC 2.7.1.71), encoded by WP_079535426.1 or WP_079536433.1.
- Phosphoenolpyruvate + Shikimate 5-phosphate <=> 5-O-(1-Carboxyvinyl)-3-phosphoshikimate + Phosphate in the cytosol. 3-phosphoshikimate 1-carboxyvinyltransferase (EC 2.5.1.19), encoded by WP_079535110.1.
- 5-O-(1-Carboxyvinyl)-3-phosphoshikimate => Chorismate + Phosphate in the cytosol. Chorismate synthase (EC 4.2.3.5), encoded by WP_079536435.1.
- Chorismate + L-Glutamine => Anthranilate + L-Glutamate + H+ + Pyruvate in the cytosol. Anthranilate synthase (EC 4.1.3.27), encoded by WP_079535431.1 or (WP_079535430.1 and WP_079535431.1).
- Anthranilate + 5-Phospho-alpha-D-ribose 1-diphosphate => Diphosphate + N-(5-Phospho-D-ribosyl)anthranilate in the cytosol. Anthranilate phosphoribosyltransferase (EC 2.4.2.18), encoded by WP_079535431.1 or WP_079535432.1.
- N-(5-Phospho-D-ribosyl)anthranilate => 1-(2-Carboxyphenylamino)-1-deoxy-D-ribulose 5-phosphate in the cytosol. Phosphoribosylanthranilate isomerase (irreversible) (EC 5.3.1.24), encoded by WP_079535434.1.
- 1-(2-Carboxyphenylamino)-1-deoxy-D-ribulose 5-phosphate + H+ => C'-(3-Indolyl)-glycerol 3-phosphate + CO2 + H2O in the cytosol. Indole-3-glycerol-phosphate synthase (EC 4.1.1.48), encoded by WP_079535433.1.
- C'-(3-Indolyl)-glycerol 3-phosphate + L-Serine => Glyceraldehyde 3-phosphate + H2O + L-Tryptophan in the cytosol. Tryptophan synthase (indoleglycerol phosphate) (EC 4.2.1.20), encoded by WP_079535435.1 and WP_079535436.1.
- C'-(3-Indolyl)-glycerol 3-phosphate => Glyceraldehyde 3-phosphate + Indole in the cytosol. Tryptophan synthase (indoleglycerol phosphate) (EC 4.2.1.20), encoded by WP_079535436.1.
- Indole + L-Serine => H2O + L-Tryptophan in the cytosol. Tryptophan synthase (indole) (EC 4.2.1.20), encoded by WP_079535435.1.
- 2-Oxoglutarate + L-Phenylalanine <=> L-Glutamate + Phenylpyruvate in the cytosol. Phenylalanine transaminase (EC 2.6.1.9), encoded by WP_079535267.1 or WP_079535358.1 or WP_079535374.1 or WP_079535732.1 or WP_079536554.1 or WP_079536560.1.
- 2-Oxoglutarate + L-Tyrosine <=> 3-(4-Hydroxyphenyl)pyruvate + L-Glutamate in the cytosol. Tyrosine transaminase (EC 2.6.1.1, 2.6.1.5, 2.6.1.57), encoded by WP_079535267.1 or WP_079535358.1 or WP_079535732.1 or WP_079536554.1 or WP_079536560.1.
- 3-(4-Hydroxyphenyl)pyruvate + Coenzyme A + Ferredoxin (oxidized form 4:2) <=> CO2 + H+ + 4 Hydroxyphenylacetyl CoA C29H42N7O18P3S + Ferredoxin (reduced form 4:2) in the cytosol. Indolepyruvate ferredoxin oxidoreductase (hydroxyphenylpyvurate), no gene assigned.
- Coenzyme A + Phenylpyruvate + Ferredoxin (oxidized form 4:2) <=> CO2 + H+ + Phenylacetyl-CoA + Ferredoxin (reduced form 4:2) in the cytosol. Indolepyruvate ferredoxin oxidoreductase (phenylpyvurate), no gene assigned.
- Coenzyme A + Indolepyruvate + Ferredoxin (oxidized form 4:2) <=> CO2 + H+ + Ferredoxin (reduced form 4:2) + S-2-(indol-3-yl)acetyl-CoA in the cytosol. Indolepyruvate ferredoxin oxidoreductase, no gene assigned.
- Chorismate => Prephenate in the cytosol. Chorismate mutase (EC 5.4.99.5), encoded by WP_079536437.1 or WP_079536441.1.
- Nicotinamide adenine dinucleotide + Prephenate => 3-(4-Hydroxyphenyl)pyruvate + CO2 + Nicotinamide adenine dinucleotide - reduced in the cytosol. Prephenate dehydrogenase (EC 1.3.1.12), encoded by WP_079535110.1 or WP_079536438.1.
- H+ + Prephenate => CO2 + H2O + Phenylpyruvate in the cytosol. Prephenate dehydratase (EC 4.2.1.91), encoded by WP_079536441.1.
- Nicotinamide adenine dinucleotide + Quinate <=> 3-Dehydroquinate + 2 H+ + Nicotinamide adenine dinucleotide - reduced in the cytosol. Quinate dehydrogenase (EC 1.1.1.282), encoded by WP_079535838.1.

Subsystem: Tyrosine, Tryptophan, and Phenylalanine Metabolism